Tricarboxylic acid cycle in Azospirillum griseum

Class: Carbohydrate metabolism. Proteins placed by automatic annotation (unreviewed entries).

Sub-pathway: isocitrate from oxaloacetate
Step 1 of 2: citrate synthase (unknown stereospecificity) (EC 2.3.3.16); citrate (Si)-synthase (EC 2.3.3.1). Genes: gltA (EJ903_16710, A0A431VEK7), gltA (EJ903_03290, A0A431VM52)
  oxaloacetate + acetyl-CoA + H2O = citrate + CoA + H(+) [RHEA:16845]
Step 2 of 2: aconitate hydratase (EC 4.2.1.3); 2-methylisocitrate dehydratase (EC 4.2.1.99). Genes: acnB (EJ903_17670, A0A431VEI5)
  citrate = D-threo-isocitrate [RHEA:10336]
  (2S,3R)-3-hydroxybutane-1,2,3-tricarboxylate = 2-methyl-cis-aconitate + H2O [RHEA:17941]

Sub-pathway: succinate from succinyl-CoA (ligase route)
Step 1 of 1: succinate--CoA ligase (ADP-forming) (EC 6.2.1.5); succinate--CoA ligase (GDP-forming) (EC 6.2.1.4). Genes: sucD (EJ903_02555, A0A3S0I522)
  succinate + ATP + CoA = succinyl-CoA + ADP + phosphate [RHEA:17661]
  GTP + succinate + CoA = succinyl-CoA + GDP + phosphate [RHEA:22120]
Step 1 of 1: succinate--CoA ligase (ADP-forming) (EC 6.2.1.5); succinate--CoA ligase (GDP-forming) (EC 6.2.1.4); malate--CoA ligase (EC 6.2.1.9). Genes: sucC (EJ903_02550, A0A3S0JMF0)
  succinate + ATP + CoA = succinyl-CoA + ADP + phosphate [RHEA:17661]
  GTP + succinate + CoA = succinyl-CoA + GDP + phosphate [RHEA:22120]
  (S)-malate + ATP + CoA = (S)-malyl-CoA + ADP + phosphate [RHEA:26193]

Sub-pathway: fumarate from succinate (eukaryal route)
Step 1 of 1: succinate dehydrogenase (EC 1.3.5.1). Genes: EJ903_02250 (A0A3S0IIU1), EJ903_02245 (A0A431VPK0)
  a quinone + succinate = fumarate + a quinol [RHEA:40523]

Not placed at a step:
Other members. Genes: sdhD (EJ903_02255, A0A3S0I4K5)
